Protein export - Granulicatella adiacens
KEGG pathway gad03060
Organism: Granulicatella adiacens (Prokaryotes > Bacteria > Bacilli > Granulicatella)
Genes are placed on KEGG's reference pathway by orthology. The organism may not use every step.
Only part of this genome's gene assignments is listed here.
Class: Genetic Information Processing > Folding, sorting and degradation

The protein export is the active transport of proteins from the cytoplasm to the exterior of the cell, or to the periplasmic compartment in Gram-negative bacteria. The sec dependent pathway is the general protein export system that transports newly synthesized proteins into or across the cell membrane. The translocation channel is formed from a conserved trimeric membrane protein complex, called the Sec61/SecY complex. The twin-arginine translocation (Tat) pathway is another protein transport system that transports folded proteins in bacteria, archaea, and chloroplasts. Many Tat systems comprise three functionally different membrane proteins, TatA, TatB, and TatC, but TatA and TatE seem to have overlapping functions, with TatA having by far the more important role.

Genes
secA (K8O88_01725): preprotein translocase subunit SecA [K03070; EC 7.4.2.8]
secE (K8O88_06565): preprotein translocase subunit SecE [K03073]
secG (K8O88_01815): preprotein translocase subunit SecG [K03075]
secY (K8O88_03060): preprotein translocase subunit SecY [K03076]
lepB (K8O88_00090): signal peptidase I [K03100; EC 3.4.21.89]
lspA (K8O88_09695): signal peptidase II [K03101; EC 3.4.23.36]
ffh (K8O88_00710): signal recognition particle protein [K03106; EC 3.6.5.4]
ftsY (K8O88_00475): fused signal recognition particle receptor [K03110]
yajC (K8O88_07180): preprotein translocase subunit YajC [K03210]
yajC (K8O88_09275): preprotein translocase subunit YajC [K03210]
yidC (K8O88_00660): YidC/Oxa1 family membrane protein insertase [K03217]
yidC (K8O88_04880): YidC/Oxa1 family membrane protein insertase [K03217]
